Riboflavin/FAD biosynthesis in Acidisoma PAMC 29798

Genome GCF_030252425.1 (Alphaproteobacteria); 8 of 12 orthologous groups present.

- ribA, GTP cyclohydrolase II (COG0807; EC 3.5.4.25): QP803_RS00690 (WP_284947784.1, 209 aa), QP803_RS12550 (WP_284943816.1, 380 aa)
- ArfB, 2-amino-5-formylamino-6-ribosylaminopyrimidin-4-one 5'-monophosphate deformylase (COG1402; EC 3.5.1.102): QP803_RS00065 (WP_284945648.1, 273 aa)
- RibD1, Diaminohydroxyphosphoribosylaminopyrimidine deaminase (COG0117; EC 3.5.4.26): QP803_RS00685 (WP_284945766.1, 371 aa)
- RibD2, 5-amino-6-(5-phosphoribosylamino)uracil reductase (COG1985; EC 1.1.1.193): QP803_RS00685 (WP_284945766.1, 371 aa), QP803_RS03660 (WP_284946323.1, 269 aa)
- RibB, 3,4-dihydroxy-2-butanone 4-phosphate synthase (COG0108; EC 4.1.99.12): QP803_RS12550 (WP_284943816.1, 380 aa)
- RibE, 6,7-dimethyl-8-ribityllumazine synthase (COG0054; EC 2.5.1.78): QP803_RS12545 (WP_284943815.1, 159 aa)
- RibC, Riboflavin synthase (COG0307; EC 2.5.1.9): QP803_RS12555 (WP_284943817.1, 209 aa)
- RibF1, FAD synthase (COG0196; EC 2.7.7.2): QP803_RS14755 (WP_284944236.1, 310 aa)
Not found in this genome: gch3 (COG2429), RibCA (COG1731), RifK (COG1339), RibL (COG0615)
